EMBL GEMs Thermus thermophilus HB8: Pentose phosphate pathway
Organism: Thermus thermophilus HB8
9 reactions and 8 genes.
The model file names no subsystems; reactions are grouped by the subsystem or pathway that their identifiers have in BiGG, VMH, KEGG or MetaCyc, so a group may be only a fragment of its pathway.

reaction | equation | compartment | EC | gene rule | PMID
EDA: 2-dehydro-3-deoxy-phosphogluconate aldolase | 2-Dehydro-3-deoxy-D-gluconate 6-phosphate => Glyceraldehyde 3-phosphate + Pyruvate | cytosol | 4.1.2.55 | YP_145311.1 | -
TALA: Transaldolase | Glyceraldehyde 3-phosphate + Sedoheptulose 7-phosphate <=> D-Erythrose 4-phosphate + D-Fructose 6-phosphate | cytosol | 2.2.1.2 | YP_144332.1 | -
FBA3: Sedoheptulose 1,7-bisphosphate D-glyceraldehyde-3-phosphate-lyase | Sedoheptulose 1,7-bisphosphate <=> Dihydroxyacetone phosphate + D-Erythrose 4-phosphate | cytosol | 4.1.2.13 | YP_145039.1 | -
TKT2: Transketolase | D-Erythrose 4-phosphate + D-Xylulose 5-phosphate <=> D-Fructose 6-phosphate + Glyceraldehyde 3-phosphate | cytosol | 2.2.1.1 | YP_143374.1 | -
TKT1: Transketolase | Alpha-D-Ribose 5-phosphate + D-Xylulose 5-phosphate <=> Glyceraldehyde 3-phosphate + Sedoheptulose 7-phosphate | cytosol | 2.2.1.1 | YP_143374.1 | -
PFK_3: Phosphofructokinase (s7p) | ATP + Sedoheptulose 7-phosphate => ADP + H+ + Sedoheptulose 1,7-bisphosphate | cytosol | 2.7.1.11 | YP_145228.1 | -
SBP: Sedoheptulose-bisphosphatase | H2O + Sedoheptulose 1,7-bisphosphate => Phosphate + Sedoheptulose 7-phosphate | cytosol | 3.1.3.37 | YP_144712.1 | -
RPI: Ribose-5-phosphate isomerase | Alpha-D-Ribose 5-phosphate <=> D-Ribulose 5-phosphate | cytosol | 5.3.1.6 | YP_144565.1 | -
RPE: Ribulose 5-phosphate 3-epimerase | D-Ribulose 5-phosphate <=> D-Xylulose 5-phosphate | cytosol | 5.1.3.1 | YP_143372.1 | -